PanModel (Yeast-Species-GEMs, pan): genome-scale metabolic model of Saccharomyces cerevisiae S288C

The model has 4589 reactions, 3141 metabolites and 2666 genes. Metabolites by compartment: cytoplasm 1273, mitochondrion 319, extracellular 269, endoplasmic reticulum membrane 238, lipid particle 145, mitochondrial membrane 145, endoplasmic reticulum 138, peroxisome 133, cell envelope 121, vacuolar membrane 86, nucleus 80, Golgi membrane 79, Golgi 61, vacuole 54.

Subsystems (reactions, genes):
- Reactions with no subsystem: 2502, 2009
- Biosynthesis of secondary metabolites: 601, 281
- Glycerophospholipid metabolism: 572, 37
- Glycerolipid metabolism: 331, 22
- Biosynthesis of antibiotics: 279, 203
- Exchange and demand reactions: 247, 0
- Phosphatidylinositol signaling system: 216, 19
- Inositol phosphate metabolism: 200, 19
- Biosynthesis of amino acids: 137, 124
- Steroid biosynthesis: 115, 23
- Fatty acid metabolism: 106, 21
- Carbon metabolism: 98, 107
- Peroxisome: 91, 16
- Fatty acid degradation: 90, 12
- Purine metabolism: 80, 63
- Sphingolipid metabolism: 80, 12
- Biosynthesis of unsaturated fatty acids: 79, 11
- Gluconeogenesis: 69, 44
- Glycolysis: 69, 44
- Pyrimidine metabolism: 57, 40
- 2-Oxocarboxylic acid metabolism: 54, 36
- Pyruvate metabolism: 50, 45
- Cysteine and methionine metabolism: 50, 45
- Valine, leucine and isoleucine degradation: 49, 16
- Glycine, serine and threonine metabolism: 47, 46
- Fatty acid elongation: 41, 8
- Terpenoid backbone biosynthesis: 36, 14
- Aminoacyl-tRNA biosynthesis: 36, 36
- Fatty acid biosynthesis: 35, 10
- Glyoxylate and dicarboxylate metabolism: 33, 25
- Autophagy - yeast: 33, 11
- Arginine and proline metabolism: 32, 19
- Tyrosine metabolism: 32, 27
- Citrate cycle (TCA cycle): 32, 38
- Phenylalanine, tyrosine and tryptophan biosynthesis: 31, 25
- Alanine, aspartate and glutamate metabolism: 30, 35
- MAPK signaling pathway - yeast: 29, 9
- Tryptophan metabolism: 26, 23
- Nicotinate and nicotinamide metabolism: 26, 39
- One carbon pool by folate: 26, 17
- Endocytosis: 24, 2
- Pantothenate and CoA biosynthesis: 23, 16
- Propanoate metabolism: 23, 20
- Valine, leucine and isoleucine biosynthesis: 22, 11
- Arginine biosynthesis: 22, 18
- Glutathione metabolism: 21, 28
- Pentose phosphate pathway: 20, 25
- Starch and sucrose metabolism: 19, 57
- Histidine metabolism: 19, 14
- Phenylalanine metabolism: 19, 21
- Sulfur metabolism: 18, 42
- beta-Alanine metabolism: 18, 13
- Fructose and mannose metabolism: 18, 23
- Amino sugar and nucleotide sugar metabolism: 18, 21
- Phosphonate and phosphinate metabolism: 18, 3
- Phagosome: 18, 16
- Lysine biosynthesis: 16, 17
- Mitophagy - yeast: 16, 1
- AGE-RAGE signaling pathway in diabetic complications: 16, 1
- Oxidative phosphorylation: 15, 76
- Lysine degradation: 15, 14
- Pentose and glucuronate interconversions: 15, 19
- Porphyrin and chlorophyll metabolism: 14, 13
- Thiamine metabolism: 13, 19
- Riboflavin metabolism: 12, 9
- Folate biosynthesis: 12, 9
- Selenocompound metabolism: 11, 12
- Biotin metabolism: 11, 8
- Galactose metabolism: 11, 43
- Butanoate metabolism: 10, 11
- Ubiquinone and other terpenoid-quinone biosynthesis: 10, 14
- ABC transporters: 10, 2
- Vitamin B6 metabolism: 8, 4
- Autophagy - other: 8, 2
- Glycosylphosphatidylinositol (GPI)-anchor biosynthesis: 7, 9
- Meiosis - yeast: 5, 6
- Synthesis and degradation of ketone bodies: 4, 2
- Longevity regulating pathway - multiple species: 4, 7
- Nitrogen metabolism: 4, 4
- C5-Branched dibasic acid metabolism: 3, 3
- Monobactam biosynthesis: 3, 3
- N-Glycan biosynthesis: 3, 3
- RNA degradation: 3, 2
- Taurine and hypotaurine metabolism: 3, 3
- Sesquiterpenoid and triterpenoid biosynthesis: 3, 2
- Atrazine degradation: 2, 1
- Various types of N-glycan biosynthesis: 2, 8
- Other types of O-glycan biosynthesis: 2, 10
- Carbapenem biosynthesis: 2, 2
- Cell cycle - yeast: 1, 1
- Mannose type O-glycan biosynthesis: 1, 3
- Sulfur relay system: 1, 2

Biomass reaction biomass pseudoreaction: 55.3 ATP + 55.3 H2O + lipid + protein + carbohydrate + RNA + DNA + cofactor + ion => 55.3 ADP + biomass + 55.3 H+ + 55.3 phosphate